Fatty acid elongation - Amphiura filiformis
KEGG pathway afil00062
Organism: Amphiura filiformis (Eukaryotes > Animals > other Deuterostomes > Echinoderms)
Projected from a reference pathway through KEGG orthologs, so not all of it need apply to this organism.
Only part of this genome's gene assignments is listed here.
Class: Metabolism > Lipid metabolism

Fatty acid elongation in mitochondria (module M00085, complete in this genome):
1. Acyl-CoA + Acetyl-CoA => 3-Oxoacyl-CoA. Acyl-CoA + Acetyl-CoA <=> CoA + 3-Oxoacyl-CoA (R00391, EC 2.3.1.16). Catalysed by acetyl-CoA acyltransferase 2: 140137320; acetyl-CoA acyltransferase: 140166383.
2. 3-Oxoacyl-CoA <=> (3S)-3-Hydroxyacyl-CoA. (3S)-3-Hydroxyacyl-CoA + NAD+ <=> 3-Oxoacyl-CoA + NADH + H+ (R01778, EC 1.1.1.211, 1.1.1.35). Catalysed by 3-hydroxyacyl-CoA dehydrogenase: 140171435; enoyl-CoA hydratase / long-chain 3-hydroxyacyl-CoA dehydrogenase: 140166382.
3. (3S)-3-Hydroxyacyl-CoA <=> trans-2,3-Dehydroacyl-CoA. (3S)-3-Hydroxyacyl-CoA <=> trans-2,3-Dehydroacyl-CoA + H2O (R02685, EC 4.2.1.17). Catalysed by enoyl-CoA hydratase: 140137909; enoyl-CoA hydratase / long-chain 3-hydroxyacyl-CoA dehydrogenase: 140166382.
4. trans-2,3-Dehydroacyl-CoA => Acyl-CoA. Acyl-CoA + NADP+ <=> trans-2,3-Dehydroacyl-CoA + NADPH + H+ (R07162, EC 1.3.1.38). Catalysed by mitochondrial enoyl-[acyl-carrier protein] reductase / trans-2-enoyl-CoA reductase: 140148745.
5. From the substrate of step 1: Butanoyl-CoA + Acetyl-CoA => 3-Oxohexanoyl-CoA. Acetyl-CoA + Butanoyl-CoA <=> CoA + 3-Oxohexanoyl-CoA (R01177, EC 2.3.1.16). Catalysed by acetyl-CoA acyltransferase 2: 140137320; acetyl-CoA acyltransferase: 140166383.
6. 3-Oxohexanoyl-CoA <=> (S)-Hydroxyhexanoyl-CoA. (S)-Hydroxyhexanoyl-CoA + NAD+ <=> 3-Oxohexanoyl-CoA + NADH + H+ (R04748, EC 1.1.1.211, 1.1.1.35). Catalysed by 3-hydroxyacyl-CoA dehydrogenase: 140171435; enoyl-CoA hydratase / long-chain 3-hydroxyacyl-CoA dehydrogenase: 140166382.
7. (S)-Hydroxyhexanoyl-CoA <=> trans-Hex-2-enoyl-CoA. (S)-Hydroxyhexanoyl-CoA <=> trans-Hex-2-enoyl-CoA + H2O (R04749, EC 4.2.1.17). Catalysed by enoyl-CoA hydratase: 140137909; enoyl-CoA hydratase / long-chain 3-hydroxyacyl-CoA dehydrogenase: 140166382.
8. trans-Hex-2-enoyl-CoA => Hexanoyl-CoA. trans-Hex-2-enoyl-CoA + NADPH + H+ <=> Hexanoyl-CoA + NADP+ (R06985, EC 1.3.1.38). Catalysed by mitochondrial enoyl-[acyl-carrier protein] reductase / trans-2-enoyl-CoA reductase: 140148745.
9. Hexanoyl-CoA + Acetyl-CoA => 3-Oxooctanoyl-CoA. Hexanoyl-CoA + Acetyl-CoA <=> CoA + 3-Oxooctanoyl-CoA (R04747, EC 2.3.1.16). Catalysed by acetyl-CoA acyltransferase 2: 140137320; acetyl-CoA acyltransferase: 140166383.
10. 3-Oxooctanoyl-CoA <=> (S)-3-Hydroxyoctanoyl-CoA. (S)-3-Hydroxyoctanoyl-CoA + NAD+ <=> 3-Oxooctanoyl-CoA + NADH + H+ (R04745, EC 1.1.1.211, 1.1.1.35). Catalysed by 3-hydroxyacyl-CoA dehydrogenase: 140171435; enoyl-CoA hydratase / long-chain 3-hydroxyacyl-CoA dehydrogenase: 140166382.
11. (S)-3-Hydroxyoctanoyl-CoA <=> trans-Oct-2-enoyl-CoA. (S)-3-Hydroxyoctanoyl-CoA <=> trans-Oct-2-enoyl-CoA + H2O (R04746, EC 4.2.1.17). Catalysed by enoyl-CoA hydratase: 140137909; enoyl-CoA hydratase / long-chain 3-hydroxyacyl-CoA dehydrogenase: 140166382.
12. trans-Oct-2-enoyl-CoA => Octanoyl-CoA. Octanoyl-CoA + NADP+ <=> trans-Oct-2-enoyl-CoA + NADPH + H+ (R03776, EC 1.3.1.38). Catalysed by mitochondrial enoyl-[acyl-carrier protein] reductase / trans-2-enoyl-CoA reductase: 140148745.
13. Octanoyl-CoA + Acetyl-CoA => 3-Oxodecanoyl-CoA. Octanoyl-CoA + Acetyl-CoA <=> CoA + 3-Oxodecanoyl-CoA (R03778, EC 2.3.1.16). Catalysed by acetyl-CoA acyltransferase 2: 140137320; acetyl-CoA acyltransferase: 140166383.
14. 3-Oxodecanoyl-CoA <=> (S)-Hydroxydecanoyl-CoA. (S)-Hydroxydecanoyl-CoA + NAD+ <=> 3-Oxodecanoyl-CoA + NADH + H+ (R04743, EC 1.1.1.211, 1.1.1.35). Catalysed by 3-hydroxyacyl-CoA dehydrogenase: 140171435; enoyl-CoA hydratase / long-chain 3-hydroxyacyl-CoA dehydrogenase: 140166382.
15. (S)-Hydroxydecanoyl-CoA <=> trans-Dec-2-enoyl-CoA. (S)-Hydroxydecanoyl-CoA <=> trans-Dec-2-enoyl-CoA + H2O (R04744, EC 4.2.1.17). Catalysed by enoyl-CoA hydratase: 140137909; enoyl-CoA hydratase / long-chain 3-hydroxyacyl-CoA dehydrogenase: 140166382.
16. trans-Dec-2-enoyl-CoA => Decanoyl-CoA. Decanoyl-CoA + NADP+ <=> trans-Dec-2-enoyl-CoA + NADPH + H+ (R04753, EC 1.3.1.38). Catalysed by mitochondrial enoyl-[acyl-carrier protein] reductase / trans-2-enoyl-CoA reductase: 140148745.
17. Decanoyl-CoA + Acetyl-CoA => 3-Oxododecanoyl-CoA. Decanoyl-CoA + Acetyl-CoA <=> CoA + 3-Oxododecanoyl-CoA (R04742, EC 2.3.1.16). Catalysed by acetyl-CoA acyltransferase 2: 140137320; acetyl-CoA acyltransferase: 140166383.
18. 3-Oxododecanoyl-CoA <=> (S)-3-Hydroxydodecanoyl-CoA. (S)-3-Hydroxydodecanoyl-CoA + NAD+ <=> 3-Oxododecanoyl-CoA + NADH + H+ (R04741, EC 1.1.1.211, 1.1.1.35). Catalysed by 3-hydroxyacyl-CoA dehydrogenase: 140171435; enoyl-CoA hydratase / long-chain 3-hydroxyacyl-CoA dehydrogenase: 140166382.
19. (S)-3-Hydroxydodecanoyl-CoA <=> 2-trans-Dodecenoyl-CoA. (S)-3-Hydroxydodecanoyl-CoA <=> 2-trans-Dodecenoyl-CoA + H2O (R04170, EC 4.2.1.17). Catalysed by enoyl-CoA hydratase: 140137909; enoyl-CoA hydratase / long-chain 3-hydroxyacyl-CoA dehydrogenase: 140166382.
20. 2-trans-Dodecenoyl-CoA => Lauroyl-CoA. Lauroyl-CoA + NADP+ <=> 2-trans-Dodecenoyl-CoA + NADPH + H+ (R03856, EC 1.3.1.38). Catalysed by mitochondrial enoyl-[acyl-carrier protein] reductase / trans-2-enoyl-CoA reductase: 140148745.
21. Lauroyl-CoA + Acetyl-CoA => 3-Oxotetradecanoyl-CoA. Lauroyl-CoA + Acetyl-CoA <=> CoA + 3-Oxotetradecanoyl-CoA (R03858, EC 2.3.1.16). Catalysed by acetyl-CoA acyltransferase 2: 140137320; acetyl-CoA acyltransferase: 140166383.
22. 3-Oxotetradecanoyl-CoA <=> (S)-3-Hydroxytetradecanoyl-CoA. (S)-3-Hydroxytetradecanoyl-CoA + NAD+ <=> 3-Oxotetradecanoyl-CoA + NADH (R04739, EC 1.1.1.211, 1.1.1.35). Catalysed by 3-hydroxyacyl-CoA dehydrogenase: 140171435; enoyl-CoA hydratase / long-chain 3-hydroxyacyl-CoA dehydrogenase: 140166382.
23. (S)-3-Hydroxytetradecanoyl-CoA <=> trans-Tetradec-2-enoyl-CoA. (S)-3-Hydroxytetradecanoyl-CoA <=> trans-Tetradec-2-enoyl-CoA + H2O (R04740, EC 4.2.1.17). Catalysed by enoyl-CoA hydratase: 140137909; enoyl-CoA hydratase / long-chain 3-hydroxyacyl-CoA dehydrogenase: 140166382.
24. trans-Tetradec-2-enoyl-CoA => Tetradecanoyl-CoA. Tetradecanoyl-CoA + NADP+ <=> trans-Tetradec-2-enoyl-CoA + NADPH + H+ (R03989, EC 1.3.1.38). Catalysed by mitochondrial enoyl-[acyl-carrier protein] reductase / trans-2-enoyl-CoA reductase: 140148745.
25. Tetradecanoyl-CoA + Acetyl-CoA => 3-Oxopalmitoyl-CoA. Tetradecanoyl-CoA + Acetyl-CoA <=> CoA + 3-Oxopalmitoyl-CoA (R03991, EC 2.3.1.16). Catalysed by acetyl-CoA acyltransferase 2: 140137320; acetyl-CoA acyltransferase: 140166383.
26. 3-Oxopalmitoyl-CoA <=> (S)-3-Hydroxyhexadecanoyl-CoA. (S)-3-Hydroxyhexadecanoyl-CoA + NAD+ <=> 3-Oxopalmitoyl-CoA + NADH + H+ (R04737, EC 1.1.1.211, 1.1.1.35). Catalysed by 3-hydroxyacyl-CoA dehydrogenase: 140171435; enoyl-CoA hydratase / long-chain 3-hydroxyacyl-CoA dehydrogenase: 140166382.
27. (S)-3-Hydroxyhexadecanoyl-CoA <=> trans-Hexadec-2-enoyl-CoA. (S)-3-Hydroxyhexadecanoyl-CoA <=> trans-Hexadec-2-enoyl-CoA + H2O (R04738, EC 4.2.1.17). Catalysed by enoyl-CoA hydratase: 140137909; enoyl-CoA hydratase / long-chain 3-hydroxyacyl-CoA dehydrogenase: 140166382.
28. trans-Hexadec-2-enoyl-CoA => Palmitoyl-CoA. Palmitoyl-CoA + NADP+ <=> trans-Hexadec-2-enoyl-CoA + NADPH + H+ (R01278, EC 1.3.1.38). Catalysed by mitochondrial enoyl-[acyl-carrier protein] reductase / trans-2-enoyl-CoA reductase: 140148745.

Further reactions:
* Palmitoyl-CoA => Hexadecanoic acid. Palmitoyl-CoA + H2O <=> CoA + Hexadecanoic acid (R01274, EC 3.1.2.2). Catalysed by acyl-coenzyme A thioesterase 1/2/4: 140140397, 140141274, 140143877, 140146164, 140146165, 140152128; acyl-coenzyme A thioesterase 7: 140157650.
* Malonyl-CoA + Very-long-chain acyl-CoA => Very-long-chain 3-oxoacyl-CoA. Very-long-chain acyl-CoA + Malonyl-CoA <=> Very-long-chain 3-oxoacyl-CoA + CO2 + CoA (R10825, EC 2.3.1.199). Catalysed by elongation of very long chain fatty acids protein 6: 140171111; elongation of very long chain fatty acids protein 5: 140158934; elongation of very long chain fatty acids protein 4: 140168218, 140168220; elongation of very long chain fatty acids protein 7: 140141491.
* Very-long-chain 3-oxoacyl-CoA => Very-long-chain (3R)-3-hydroxyacyl-CoA. Very-long-chain (3R)-3-hydroxyacyl-CoA + NADP+ <=> Very-long-chain 3-oxoacyl-CoA + NADPH + H+ (R10826, EC 1.1.1.330). Catalysed by 17beta-estradiol 17-dehydrogenase / very-long-chain 3-oxoacyl-CoA reductase: 140165815.
* Very-long-chain (3R)-3-hydroxyacyl-CoA => Very-long-chain trans-2,3-dehydroacyl-CoA. Very-long-chain (3R)-3-hydroxyacyl-CoA <=> Very-long-chain trans-2,3-dehydroacyl-CoA + H2O (R10827, EC 4.2.1.134). Catalysed by very-long-chain (3R)-3-hydroxyacyl-CoA dehydratase: 140159205.
* Very-long-chain trans-2,3-dehydroacyl-CoA => Long-chain acyl-CoA. Very-long-chain acyl-CoA + NADP+ <=> Very-long-chain trans-2,3-dehydroacyl-CoA + NADPH + H+ (R10828, EC 1.3.1.93). Catalysed by very-long-chain enoyl-CoA reductase: 140161723.
* Long-chain acyl-CoA => Long-chain fatty acid. Long-chain acyl-CoA + H2O <=> Long-chain fatty acid + CoA (R09450, EC 3.1.2.2). Catalysed by acyl-coenzyme A thioesterase 1/2/4: 140140397, 140141274, 140143877, 140146164, 140146165, 140152128; acyl-coenzyme A thioesterase 7: 140157650.

Modules complete in this genome:
* Fatty acid elongation in endoplasmic reticulum (M00415)
* Fatty acid elongation in mitochondria (M00085)
